DTTP biosynthesis in Nocardia uniformis

Class: Pyrimidine metabolism. Proteins placed by automatic annotation (unreviewed entries).

Member: thymidylate synthase (EC 2.1.1.45). Genes: thyA (HLB23_10130, A0A849C1I0)
  dUMP + (6R)-5,10-methylene-5,6,7,8-tetrahydrofolate = 7,8-dihydrofolate + dTMP [RHEA:12104]
